L-methionine biosynthesis via salvage pathway in Tangfeifania diversioriginum

Class: Amino-acid biosynthesis. Proteins placed by automatic annotation (unreviewed entries).

Sub-pathway: L-methionine from S-methyl-5-thio-alpha-D-ribose 1-phosphate
Step 1 of 6: S-methyl-5-thioribose-1-phosphate isomerase (EC 5.3.1.23). Genes: mtnA (SAMN05444280_12822, A0A1M6LT36)
  5-(methylsulfanyl)-alpha-D-ribose 1-phosphate = 5-(methylsulfanyl)-D-ribulose 1-phosphate [RHEA:19989]
